geranyl diphosphate biosynthesis

Organism: Spirodela polyrhiza
Source: SpirodelaCyc enzyme list, placed on PMN pathways by enzyme name (computationally predicted pathway/genome database)

Reaction steps:
1. prenyl diphosphate + 3-methylbut-3-en-1-yl diphosphate => geranyl diphosphate + diphosphate (EC 2.5.1.1; GPPSYN-RXN)
   enzyme: geranyl diphosphate synthase, encoded by SPIPO20G0037700, SPIPO11G0066300

Genes (2): SPIPO20G0037700, SPIPO11G0066300

Identifier: PWY-5122
Synonyms: GPP biosynthesis
Pathway class: All-trans Polyprenyl Diphosphate Biosynthesis
Linked pathways: 3-methylbut-3-en-1-yl diphosphate -> methylerythritol phosphate pathway I
Evidence in the reference record: experimental

Summary (from the reference record of this pathway):
General Information: geranyl diphosphate (geranyl pyrophosphate, GPP) is the universal precursor of several classes of compounds, including the monoterpenes, a diverse group of compounds crucial for numerous biological roles. In plants monoterpenes are involved in defence against herbivores and pathogens, allelopathic interactions and pollination. Monoterpenes are also amongst the most important constituents of flavorings and fragrances for human consumption and can serve as therapeutic agents in human medicine (for review see [PMID 11069698]). GPP is produced by geranyl pyrophosphate synthases which catalyze the condensation of 3-methylbut-3-en-1-yl diphosphate (isopentenyl pyrophosphate, IPP) with prenyl diphosphate (dimethylallyl pyrophosphate, DMAPP) following a head-to-tail mechanism. In plants GPP is synthesized in plastids; IPP and DMAPP originate from the methylerythritol phosphate pathway I.
